Organism: Leptobrachium leishanense. Proteins placed by automatic annotation (unreviewed entries).

Sub-pathway: N-acetylputrescine from putrescine
Step 1 of 1: diamine N-acetyltransferase (EC 2.3.1.57). Genes: SAT1 (A0A8C5R2F4)
  an alkane-alpha,omega-diamine + acetyl-CoA = an N-acetylalkane-alpha,omega-diamine + CoA + H(+) [RHEA:11116]
  spermidine + acetyl-CoA = N(1)-acetylspermidine + CoA + H(+) [RHEA:28150]
  spermine + acetyl-CoA = N(1)-acetylspermine + CoA + H(+) [RHEA:33099]
Step 1 of 1: diamine N-acetyltransferase (EC 2.3.1.57). Genes: SAT1 (A0A8C5R713)
  an alkane-alpha,omega-diamine + acetyl-CoA = an N-acetylalkane-alpha,omega-diamine + CoA + H(+) [RHEA:11116]
  spermine + acetyl-CoA = N(1)-acetylspermine + CoA + H(+) [RHEA:33099]
  spermidine + acetyl-CoA = N(1)-acetylspermidine + CoA + H(+) [RHEA:28150]

Pathway: putrescine degradation (amine and polyamine degradation) in Leptobrachium leishanense.
